Organism: Pan troglodytes

Ligands in cell-cell communication lists:
[this receptor]: listed by ConnectomeDB2025; inferred from the human pair; PMID 20952682
CD5L: listed by ConnectomeDB2025; inferred from the human pair; PMID 9723705
CD72: listed by ConnectomeDB2025; inferred from the human pair; PMID 1711157, 8757302, 8806810
IL6: listed by ConnectomeDB2025; inferred from the human pair; PMID 27096320

Receptor: CD5